Organism: Gossypium hirsutum
Source: MapMan bin assignment (PLAZA 5.0)

Genes assigned to this bin (6):
Gohir.D02G041400 Gohir.D05G190400 Gohir.A02G034600 Gohir.A09G220000 Gohir.D09G222200 Gohir.A05G187500

MapMan bin: Nutrient uptake > sulfur assimilation > sulfate assimilation > ATP sulfurylase (APS)
Identifier: 25.2.1.1
Parent bin: Nutrient uptake > sulfur assimilation > sulfate assimilation
